L-lysine biosynthesis via DAP pathway in Notodromas monacha

Class: Amino-acid biosynthesis. Proteins placed by automatic annotation (unreviewed entries).

Sub-pathway: (S)-tetrahydrodipicolinate from L-aspartate
Step 3 of 4: 4-hydroxy-tetrahydrodipicolinate synthase (EC 4.3.3.7). Genes: NMOB1V02_LOCUS12460 (A0A7R9C064)
  L-aspartate 4-semialdehyde + pyruvate = (2S,4S)-4-hydroxy-2,3,4,5-tetrahydrodipicolinate + H2O + H(+) [RHEA:34171]

Sub-pathway: LL-2,6-diaminopimelate from (S)-tetrahydrodipicolinate (succinylase route)
Step 3 of 3: succinyl-diaminopimelate desuccinylase (EC 3.5.1.18). Genes: NMOB1V02_LOCUS13142 (A0A7R9GLG7)
  N-succinyl-(2S,6S)-2,6-diaminopimelate + H2O = (2S,6S)-2,6-diaminopimelate + succinate [RHEA:22608]
